Photosynthesis > photophosphorylation > chlororespiration > NADH dehydrogenase-like (NDH) complex > membrane subcomplex M > component NdhF
Pisum sativum, MapMan bin assignment (PLAZA 5.0)

Identifier: 1.1.8.1.1.6
Parent bin: Photosynthesis > photophosphorylation > chlororespiration > NADH dehydrogenase-like (NDH) complex > membrane subcomplex M

Genes assigned to this bin (1):
- Psat5g142840
